Ethylene biosynthesis and signaling

Organism: Cyanidioschyzon merolae
Source: Plant Reactome R-CME-5225808

Inferred computationally, by protein orthology, from the curated rice pathway; names of forms and residue numbers follow that pathway's proteins.

Part of: Hormone signaling, transport, and metabolism
Sub-pathways:
- Ethylene biosynthesis from methionine

Members (sub-pathways included) (1): CYME_CMN227C